Pathway: Purine metabolism - Burkholderia savannae
KEGG pathway bsav00230
Organism: Burkholderia savannae (Prokaryotes > Bacteria > Betaproteobacteria > Burkholderia)
The steps and any description are KEGG's general ones. This genome's genes are matched to them by orthology.
Class: Metabolism > Nucleotide metabolism

## De novo purine biosynthesis, PRPP + glutamine => IMP (module M00048, complete in this genome)
1) 5-Phospho-alpha-D-ribose 1-diphosphate + L-Glutamine => 5-Phosphoribosylamine. 5-Phosphoribosylamine + Diphosphate + L-Glutamate <=> L-Glutamine + 5-Phospho-alpha-D-ribose 1-diphosphate + H2O (R01072, EC 2.4.2.14). Catalysed by amidophosphoribosyltransferase: WS86_27360.
2) 5-Phosphoribosylamine => 5'-Phosphoribosylglycinamide. ATP + 5-Phosphoribosylamine + Glycine <=> ADP + Orthophosphate + 5'-Phosphoribosylglycinamide (R04144, EC 6.3.4.13). Catalysed by phosphoribosylamine---glycine ligase: WS86_13005.
3) 5'-Phosphoribosylglycinamide => 5'-Phosphoribosyl-N-formylglycinamide. 10-Formyltetrahydrofolate + 5'-Phosphoribosylglycinamide <=> Tetrahydrofolate + 5'-Phosphoribosyl-N-formylglycinamide (R04325, EC 2.1.2.2). Catalysed by phosphoribosylglycinamide formyltransferase 1: WS86_14400. Alternatively: Formate + ATP + 5'-Phosphoribosylglycinamide <=> ADP + Orthophosphate + 5'-Phosphoribosyl-N-formylglycinamide (R06974, EC 6.3.1.21). Catalysed by phosphoribosylglycinamide formyltransferase 2: WS86_13190.
4) 5'-Phosphoribosyl-N-formylglycinamide => 2-(Formamido)-N1-(5'-phosphoribosyl)acetamidine. ATP + 5'-Phosphoribosyl-N-formylglycinamide + L-Glutamine + H2O <=> ADP + Orthophosphate + 2-(Formamido)-N1-(5'-phosphoribosyl)acetamidine + L-Glutamate (R04463, EC 6.3.5.3). Catalysed by phosphoribosylformylglycinamidine synthase: WS86_08230.
5) 2-(Formamido)-N1-(5'-phosphoribosyl)acetamidine => Aminoimidazole ribotide. ATP + 2-(Formamido)-N1-(5'-phosphoribosyl)acetamidine <=> ADP + Orthophosphate + Aminoimidazole ribotide (R04208, EC 6.3.3.1). Catalysed by phosphoribosylformylglycinamidine cyclo-ligase: WS86_04150.
6) Aminoimidazole ribotide => 5-Carboxyamino-1-(5-phospho-D-ribosyl)imidazole. ATP + Aminoimidazole ribotide + HCO3- <=> ADP + Orthophosphate + 5-Carboxyamino-1-(5-phospho-D-ribosyl)imidazole (R07404, EC 6.3.4.18). Catalysed by 5-(carboxyamino)imidazole ribonucleotide synthase: WS86_14970.
7) 5-Carboxyamino-1-(5-phospho-D-ribosyl)imidazole <=> 1-(5-Phospho-D-ribosyl)-5-amino-4-imidazolecarboxylate (R07405, EC 5.4.99.18). Catalysed by 5-(carboxyamino)imidazole ribonucleotide mutase: WS86_14975.
8) 1-(5-Phospho-D-ribosyl)-5-amino-4-imidazolecarboxylate <=> 1-(5'-Phosphoribosyl)-5-amino-4-(N-succinocarboxamide)-imidazole. ATP + 1-(5-Phospho-D-ribosyl)-5-amino-4-imidazolecarboxylate + L-Aspartate <=> ADP + Orthophosphate + 1-(5'-Phosphoribosyl)-5-amino-4-(N-succinocarboxamide)-imidazole (R04591, EC 6.3.2.6). Catalysed by phosphoribosylaminoimidazole-succinocarboxamide synthase: WS86_14980.
9) 1-(5'-Phosphoribosyl)-5-amino-4-(N-succinocarboxamide)-imidazole <=> 1-(5'-Phosphoribosyl)-5-amino-4-imidazolecarboxamide. 1-(5'-Phosphoribosyl)-5-amino-4-(N-succinocarboxamide)-imidazole <=> Fumarate + 1-(5'-Phosphoribosyl)-5-amino-4-imidazolecarboxamide (R04559, EC 4.3.2.2). Catalysed by adenylosuccinate lyase: WS86_03605.
10) 1-(5'-Phosphoribosyl)-5-amino-4-imidazolecarboxamide => 1-(5'-Phosphoribosyl)-5-formamido-4-imidazolecarboxamide. 10-Formyltetrahydrofolate + 1-(5'-Phosphoribosyl)-5-amino-4-imidazolecarboxamide <=> Tetrahydrofolate + 1-(5'-Phosphoribosyl)-5-formamido-4-imidazolecarboxamide (R04560, EC 2.1.2.3). Catalysed by phosphoribosylaminoimidazolecarboxamide formyltransferase / IMP cyclohydrolase: purH (WS86_03740).
11) 1-(5'-Phosphoribosyl)-5-formamido-4-imidazolecarboxamide <=> IMP. IMP + H2O <=> 1-(5'-Phosphoribosyl)-5-formamido-4-imidazolecarboxamide (R01127, EC 3.5.4.10). Catalysed by phosphoribosylaminoimidazolecarboxamide formyltransferase / IMP cyclohydrolase: purH.

## Adenine ribonucleotide degradation, AMP => Urate (module M00958, complete in this genome)
1) AMP => IMP. Reaction R00181. No gene is listed for this step.
2) IMP => Inosine. IMP + H2O <=> Inosine + Orthophosphate (R01126, EC 3.1.3.5). Catalysed by 5'/3'-nucleotidase: WS86_08685.
3) From the substrate of step 1: AMP => Adenosine. AMP + H2O <=> Adenosine + Orthophosphate (R00183, EC 3.1.3.5). Catalysed by 5'/3'-nucleotidase: WS86_08685.
4) Adenosine => Inosine. Adenosine + H2O <=> Inosine + Ammonia (R01560, EC 3.5.4.4). Catalysed by purine-nucleoside/S-methyl-5'-thioadenosine phosphorylase / adenosine deaminase: WS86_08845.
5) Inosine <=> Hypoxanthine. Inosine + Orthophosphate <=> Hypoxanthine + alpha-D-Ribose 1-phosphate (R01863, EC 2.4.2.1). Catalysed by purine-nucleoside/S-methyl-5'-thioadenosine phosphorylase / adenosine deaminase: WS86_08845.
6) Hypoxanthine => Xanthine. Hypoxanthine + NAD+ + H2O <=> Xanthine + NADH + H+ (R01768, EC 1.17.1.4). Catalysed by xanthine dehydrogenase small subunit: WS86_04620; xanthine dehydrogenase large subunit: WS86_04625.
7) Xanthine => Urate. Xanthine + NAD+ + H2O <=> Urate + NADH + H+ (R02103, EC 1.17.1.4). Catalysed by xanthine dehydrogenase small subunit: WS86_04620; xanthine dehydrogenase large subunit: WS86_04625.

## Guanine ribonucleotide biosynthesis, IMP => GDP,GTP (module M00050, complete in this genome)
1) IMP => Xanthosine 5'-phosphate. IMP + NAD+ + H2O <=> Xanthosine 5'-phosphate + NADH + H+ (R01130, EC 1.1.1.205). Catalysed by IMP dehydrogenase: WS86_07855.
2) Xanthosine 5'-phosphate => GMP. ATP + Xanthosine 5'-phosphate + Ammonia <=> AMP + Diphosphate + GMP (R01230, EC 6.3.5.2). Catalysed by GMP synthase (glutamine-hydrolysing): WS86_00825, guaA (WS86_07865). Alternatively: ATP + Xanthosine 5'-phosphate + L-Glutamine + H2O <=> AMP + Diphosphate + GMP + L-Glutamate (R01231, EC 6.3.5.2). Catalysed by GMP synthase (glutamine-hydrolysing): WS86_00825, guaA.
3) GMP <=> GDP. ATP + GMP <=> ADP + GDP (R00332, EC 2.7.4.8). Catalysed by guanylate kinase: WS86_05490.
4) GDP <=> GTP. ATP + GDP <=> ADP + GTP (R00330, EC 2.7.4.6). Catalysed by nucleoside-diphosphate kinase: WS86_08725.

## Adenine ribonucleotide biosynthesis, IMP => ADP,ATP (module M00049, complete in this genome)
1) IMP => N6-(1,2-Dicarboxyethyl)-AMP. GTP + IMP + L-Aspartate <=> GDP + Orthophosphate + N6-(1,2-Dicarboxyethyl)-AMP (R01135, EC 6.3.4.4). Catalysed by adenylosuccinate synthase: WS86_08800.
2) N6-(1,2-Dicarboxyethyl)-AMP => AMP. N6-(1,2-Dicarboxyethyl)-AMP <=> Fumarate + AMP (R01083, EC 4.3.2.2). Catalysed by adenylosuccinate lyase: WS86_03605.
3) AMP <=> ADP. ATP + AMP <=> 2 ADP (R00127, EC 2.7.4.3). Catalysed by adenylate kinase: WS86_14585.
4) ADP <=> ATP. ATP + NDP <=> ADP + Nucleoside triphosphate (R00331, EC 2.7.4.6). Catalysed by nucleoside-diphosphate kinase: WS86_08725.

## Deoxyribonucleotide biosynthesis, ADP/GDP/CDP/UDP => dATP/dGTP/dCTP/dUTP (module M00053, complete in this genome)
1) ADP => dADP. dADP + Thioredoxin disulfide + H2O <=> Thioredoxin + ADP (R02017, EC 1.17.4.1). Catalysed by ribonucleoside-diphosphate reductase alpha chain: WS86_19000, WS86_21065, WS86_03270; ribonucleoside-diphosphate reductase beta chain: WS86_03275.
2) dADP <=> dATP. ATP + dADP <=> ADP + dATP (R01137, EC 2.7.4.6). Catalysed by nucleoside-diphosphate kinase: WS86_08725.
3) New starting compound: GDP => dGDP. dGDP + Thioredoxin disulfide + H2O <=> GDP + Thioredoxin (R02019, EC 1.17.4.1). Catalysed by ribonucleoside-diphosphate reductase alpha chain: WS86_19000, WS86_21065, WS86_03270; ribonucleoside-diphosphate reductase beta chain: WS86_03275.
4) dGDP <=> dGTP. ATP + dGDP <=> ADP + dGTP (R01857, EC 2.7.4.6). Catalysed by nucleoside-diphosphate kinase: WS86_08725.
5) New starting compound: CDP => dCDP. dCDP + Thioredoxin disulfide + H2O <=> Thioredoxin + CDP (R02024, EC 1.17.4.1). Catalysed by ribonucleoside-diphosphate reductase alpha chain: WS86_19000, WS86_21065, WS86_03270; ribonucleoside-diphosphate reductase beta chain: WS86_03275.
6) dCDP => dCTP. ATP + dCDP <=> ADP + dCTP (R02326, EC 2.7.4.6). Catalysed by nucleoside-diphosphate kinase: WS86_08725.
7) New starting compound: UDP => dUDP. dUDP + Thioredoxin disulfide + H2O <=> Thioredoxin + UDP (R02018, EC 1.17.4.1). Catalysed by ribonucleoside-diphosphate reductase alpha chain: WS86_19000, WS86_21065, WS86_03270; ribonucleoside-diphosphate reductase beta chain: WS86_03275.
8) dUDP => dUTP. ATP + dUDP <=> ADP + dUTP (R02331, EC 2.7.4.6). Catalysed by nucleoside-diphosphate kinase: WS86_08725.

## Guanine ribonucleotide degradation, GMP => Urate (module M00959, complete in this genome)
1) GMP => Guanosine. GMP + H2O <=> Guanosine + Orthophosphate (R01227, EC 3.1.3.5). Catalysed by 5'/3'-nucleotidase: WS86_08685.
2) Guanosine <=> Guanine. Guanosine + Orthophosphate <=> Guanine + alpha-D-Ribose 1-phosphate (R02147, EC 2.4.2.1). Catalysed by purine-nucleoside/S-methyl-5'-thioadenosine phosphorylase / adenosine deaminase: WS86_08845.
3) Guanine => Xanthine. Guanine + H2O <=> Xanthine + Ammonia (R01676, EC 3.5.4.3). Catalysed by guanine deaminase: WS86_05625.
4) Xanthine => Urate. Reaction R02103 (WS86_04620, WS86_04625), as in step 7 of module M00958.

## Purine degradation, xanthine => urea (module M00546, partly present)
1) Xanthine => Urate. Reaction R02103 (WS86_04620, WS86_04625), as in step 7 of module M00958.
2) Urate => 5-Hydroxyisourate. Reaction R02106 or R09514. No gene is listed for this step.
3) 5-Hydroxyisourate => 5-Hydroxy-2-oxo-4-ureido-2,5-dihydro-1H-imidazole-5-carboxylate. 5-Hydroxyisourate + H2O <=> 5-Hydroxy-2-oxo-4-ureido-2,5-dihydro-1H-imidazole-5-carboxylate (R06601, EC 3.5.2.17). Catalysed by 5-hydroxyisourate hydrolase: WS86_07960.
4) 5-Hydroxy-2-oxo-4-ureido-2,5-dihydro-1H-imidazole-5-carboxylate => (S)-Allantoin. 5-Hydroxy-2-oxo-4-ureido-2,5-dihydro-1H-imidazole-5-carboxylate <=> (S)-Allantoin + CO2 (R06604, EC 4.1.1.97). Catalysed by 2-oxo-4-hydroxy-4-carboxy-5-ureidoimidazoline decarboxylase: WS86_07935.
5) (S)-Allantoin <=> Allantoate. (S)-Allantoin + H2O <=> Allantoate (R02425, EC 3.5.2.5). Catalysed by allantoinase: WS86_07930.
6) Allantoate <=> Urea. Allantoate + H2O <=> (S)-Ureidoglycolate + Urea (R02422, EC 3.5.3.4). Catalysed by allantoicase: WS86_03515, WS86_07940.

## Further reactions
- D-Ribose 5-phosphate => 5-Phospho-alpha-D-ribose 1-diphosphate. ATP + D-Ribose 5-phosphate <=> AMP + 5-Phospho-alpha-D-ribose 1-diphosphate (R01049, EC 2.7.6.1). Catalysed by ribose-phosphate pyrophosphokinase: WS86_16255.
- 1-(5'-Phosphoribosyl)-5-amino-4-imidazolecarboxamide <=> 5-Amino-4-imidazolecarboxyamide. 1-(5'-Phosphoribosyl)-5-amino-4-imidazolecarboxamide + Diphosphate <=> 5-Amino-4-imidazolecarboxyamide + 5-Phospho-alpha-D-ribose 1-diphosphate (R04378, EC 2.4.2.7). Catalysed by adenine phosphoribosyltransferase: WS86_16160.
- AMP => Adenine. AMP + H2O <=> Adenine + D-Ribose 5-phosphate (R00182, EC 3.2.2.4). Catalysed by AMP nucleosidase: WS86_27985.
- Adenine => Hypoxanthine. Adenine + H2O <=> Hypoxanthine + Ammonia (R01244, EC 3.5.4.2). Catalysed by adenine deaminase: WS86_05635.
- Hypoxanthine => IMP. IMP + Diphosphate <=> Hypoxanthine + 5-Phospho-alpha-D-ribose 1-diphosphate (R01132, EC 2.4.2.8). Catalysed by hypoxanthine phosphoribosyltransferase: WS86_03245.
- dAMP <=> dADP. ATP + dAMP <=> ADP + dADP (R01547, EC 2.7.4.3). Catalysed by adenylate kinase: WS86_14585.
- dAMP <=> Deoxyadenosine. dAMP + H2O <=> Deoxyadenosine + Orthophosphate (R02088, EC 3.1.3.5). Catalysed by 5'/3'-nucleotidase: WS86_08685.
- AMP <=> Adenine. AMP + Diphosphate <=> Adenine + 5-Phospho-alpha-D-ribose 1-diphosphate (R00190, EC 2.4.2.7). Catalysed by adenine phosphoribosyltransferase: WS86_16160.
- Adenosine <=> AMP. ATP + Adenosine <=> ADP + AMP (R00185, EC 2.7.1.20). Catalysed by adenosine kinase: WS86_03290.
- Adenosine <=> Adenine. Adenosine + Orthophosphate <=> Adenine + alpha-D-Ribose 1-phosphate (R01561, EC 2.4.2.1). Catalysed by purine-nucleoside/S-methyl-5'-thioadenosine phosphorylase / adenosine deaminase: WS86_08845.
- Xanthine => Xanthosine 5'-phosphate. Xanthosine 5'-phosphate + Diphosphate <=> Xanthine + 5-Phospho-alpha-D-ribose 1-diphosphate (R02142, EC 2.4.2.8). Catalysed by hypoxanthine phosphoribosyltransferase: WS86_03245.
- Xanthosine 5'-phosphate => Xanthosine. Xanthosine 5'-phosphate + H2O <=> Xanthosine + Orthophosphate (R02719, EC 3.1.3.5). Catalysed by 5'/3'-nucleotidase: WS86_08685.
- (S)-Allantoin <=> (R)(-)-Allantoin (R03925, EC 5.1.99.3). Catalysed by allantoin racemase: WS86_07925.
- (S)-Ureidoglycolate <=> Urea + Glyoxylate. (S)-Ureidoglycolate <=> Glyoxylate + Urea (R00776, EC 4.3.2.3). Catalysed by ureidoglycolate lyase: WS86_03520, WS86_07945; ureidoglycolate lyase: WS86_19675.
- Urea => HCO3- + Ammonia. Urea + 2 H2O <=> HCO3- + 2 Ammonia (R13420, EC 3.5.1.5). Catalysed by urease subunit alpha: ureC (WS86_04970); urease subunit beta: ureB (WS86_04975); urease subunit gamma: ureA (WS86_04980).
- Carbamoyl phosphate => HCO3- + Ammonia. ATP + Ammonia + HCO3- <=> ADP + Carbamoyl phosphate + H2O (R00150, EC 2.7.2.2). Catalysed by carbamate kinase: WS86_09585.
- P1,P4-Bis(5'-adenosyl)tetraphosphate => ADP. P1,P4-Bis(5'-adenosyl)tetraphosphate + H2O <=> 2 ADP (R00125, EC 3.6.1.41). Catalysed by bis(5'-nucleosyl)-tetraphosphatase (symmetrical): WS86_04825.
- ATP => 3',5'-Cyclic AMP. ATP <=> 3',5'-Cyclic AMP + Diphosphate (R00089, EC 4.6.1.1). Catalysed by adenylate cyclase: WS86_15490.
- 3',5'-Cyclic AMP => AMP. 3',5'-Cyclic AMP + H2O <=> AMP (R00191, EC 3.1.4.53). Catalysed by 3',5'-cyclic-AMP phosphodiesterase: WS86_12235.
- ATP => dATP. ATP + Formate <=> dATP + CO2 + H2O (R11634, EC 1.1.98.6). Catalysed by ribonucleoside-triphosphate reductase (formate): WS86_06720.
- Guanine => GMP. GMP + Diphosphate <=> Guanine + 5-Phospho-alpha-D-ribose 1-diphosphate (R01229, EC 2.4.2.8). Catalysed by hypoxanthine phosphoribosyltransferase: WS86_03245.
- dGTP => dGMP. dGTP + H2O <=> dGMP + Diphosphate (R01855, EC 3.6.1.-). Catalysed by XTP/dITP diphosphohydrolase: WS86_05475.
- dGMP <=> Deoxyguanosine. dGMP + H2O <=> Deoxyguanosine + Orthophosphate (R01968, EC 3.1.3.5). Catalysed by 5'/3'-nucleotidase: WS86_08685.
- dGMP <=> dGDP. ATP + dGMP <=> ADP + dGDP (R02090, EC 2.7.4.8). Catalysed by guanylate kinase: WS86_05490.
- N6-Succino-2-amino-2'-deoxyadenylate => dZMP. N6-Succino-2-amino-2'-deoxyadenylate <=> dZMP + Fumarate (R12851, EC 4.3.2.2). Catalysed by adenylosuccinate lyase: WS86_03605.
- dZMP => dZDP. dZMP + ATP <=> dZDP + ADP (R12852, EC 2.7.4.8). Catalysed by guanylate kinase: WS86_05490.
- dZDP => dZTP. dZDP + ATP <=> dZTP + ADP (R12853, EC 2.7.4.6). Catalysed by nucleoside-diphosphate kinase: WS86_08725.
- dGTP => Deoxyguanosine. dGTP + H2O <=> Deoxyguanosine + Triphosphate (R01856, EC 3.1.5.1). Catalysed by dGTPase: WS86_02325.
- GTP => Guanosine 3'-diphosphate 5'-triphosphate. ATP + GTP <=> AMP + Guanosine 3'-diphosphate 5'-triphosphate (R00429, EC 2.7.6.5). Catalysed by GTP pyrophosphokinase: WS86_10725; GTP diphosphokinase / guanosine-3',5'-bis(diphosphate) 3'-diphosphatase: WS86_05500; GTP pyrophosphokinase: WS86_13450.
- Guanosine 3'-diphosphate 5'-triphosphate <=> Guanosine 3',5'-bis(diphosphate). Guanosine 3'-diphosphate 5'-triphosphate + H2O <=> Guanosine 3',5'-bis(diphosphate) + Orthophosphate (R03409, EC 3.6.1.11, 3.6.1.40). Catalysed by exopolyphosphatase / guanosine-5'-triphosphate,3'-diphosphate pyrophosphatase: WS86_11845.
- Guanosine 3',5'-bis(diphosphate) <=> GDP. Guanosine 3',5'-bis(diphosphate) + H2O <=> GDP + Diphosphate (R00336, EC 3.1.7.2). Catalysed by GTP diphosphokinase / guanosine-3',5'-bis(diphosphate) 3'-diphosphatase: WS86_05500.
- GTP => 3',5'-Cyclic GMP. GTP <=> 3',5'-Cyclic GMP + Diphosphate (R00434, EC 4.6.1.1). Catalysed by adenylate cyclase: WS86_15490.
- GTP => dGTP. GTP + Formate <=> dGTP + CO2 + H2O (R11633, EC 1.1.98.6). Catalysed by ribonucleoside-triphosphate reductase (formate): WS86_06720.
- IDP <=> ITP. ATP + IDP <=> ADP + ITP (R00722, EC 2.7.4.6). Catalysed by nucleoside-diphosphate kinase: WS86_08725.
- ITP => IMP. ITP + H2O <=> IMP + Diphosphate (R00720, EC 3.6.1.66). Catalysed by XTP/dITP diphosphohydrolase: WS86_05475.
- ADP-ribose => D-Ribose 5-phosphate. ADP-ribose + H2O <=> AMP + D-Ribose 5-phosphate (R01054, EC 3.6.1.13, 3.6.1.-). Catalysed by ADP-ribose diphosphatase: WS86_12680.
- alpha-D-Ribose 1-phosphate <=> D-Ribose 5-phosphate (R01057, EC 5.4.2.2). Catalysed by phosphomannomutase / phosphoglucomutase: WS86_04935.
- XTP => Xanthosine 5'-phosphate. XTP + H2O <=> Xanthosine 5'-phosphate + Diphosphate (R02720, EC 3.6.1.66). Catalysed by XTP/dITP diphosphohydrolase: WS86_05475.
- dIDP <=> dITP. ATP + dIDP <=> ADP + dITP (R03530, EC 2.7.4.6). Catalysed by nucleoside-diphosphate kinase: WS86_08725.
- dITP => 2'-Deoxyinosine 5'-phosphate. dITP + H2O <=> 2'-Deoxyinosine 5'-phosphate + Diphosphate (R03531, EC 3.6.1.66). Catalysed by XTP/dITP diphosphohydrolase: WS86_05475.
- 2',3'-Cyclic AMP => 3'-AMP. 2',3'-Cyclic AMP + H2O <=> 3'-AMP (R03537, EC 3.1.4.16). Catalysed by 2',3'-cyclic-nucleotide 2'-phosphodiesterase / 3'-nucleotidase: WS86_16870.
- 3'-AMP => Adenosine. 3'-AMP + H2O <=> Adenosine + Orthophosphate (R01562, EC 3.1.3.6). Catalysed by 2',3'-cyclic-nucleotide 2'-phosphodiesterase / 3'-nucleotidase: WS86_16870; 5'/3'-nucleotidase: WS86_08685.
- 2',3'-Cyclic GMP => Guanosine 3'-phosphate. 2',3'-Cyclic GMP + H2O <=> Guanosine 3'-phosphate (R05135, EC 3.1.4.16). Catalysed by 2',3'-cyclic-nucleotide 2'-phosphodiesterase / 3'-nucleotidase: WS86_16870.
- Guanosine 3'-phosphate => Guanosine. Guanosine 3'-phosphate + H2O <=> Guanosine + Orthophosphate (R02148, EC 3.1.3.6). Catalysed by 2',3'-cyclic-nucleotide 2'-phosphodiesterase / 3'-nucleotidase: WS86_16870; 5'/3'-nucleotidase: WS86_08685.
- Sulfate => Adenylyl sulfate. ATP + Sulfate <=> Diphosphate + Adenylyl sulfate (R00529, EC 2.7.7.4). Catalysed by sulfate adenylyltransferase subunit 1: WS86_14220; sulfate adenylyltransferase subunit 2: WS86_14225.
- Adenylyl sulfate => 3'-Phosphoadenylyl sulfate. ATP + Adenylyl sulfate <=> ADP + 3'-Phosphoadenylyl sulfate (R00509, EC 2.7.1.25). Catalysed by adenylylsulfate kinase: WS86_06755.

## Modules complete in this genome
- De novo purine biosynthesis, PRPP + glutamine => IMP (M00048)
- Adenine ribonucleotide biosynthesis, IMP => ADP,ATP (M00049)
- Guanine ribonucleotide biosynthesis, IMP => GDP,GTP (M00050)
- Deoxyribonucleotide biosynthesis, ADP/GDP/CDP/UDP => dATP/dGTP/dCTP/dUTP (M00053)
- PRPP biosynthesis, ribose-5P => PRPP (M00005)
- Guanine ribonucleotide degradation, GMP => Urate (M00959)
- Adenine ribonucleotide degradation, AMP => Urate (M00958)
